Base excision repair - Vibrio tapetis subsp. tapetis
KEGG pathway vta03410
Organism: Vibrio tapetis subsp. tapetis (Prokaryotes > Bacteria > other Gammaproteobacteria > Vibrio)
Genes are placed on KEGG's reference pathway by orthology. The organism may not use every step.
Class: Genetic Information Processing > Replication and repair

Genes
  nth (A1236): endonuclease III DNA glycosylase/apyrimidinic (AP) lyase [K10773; EC 3.2.2.-, 4.2.99.18]
  ung (A2615): uracil-DNA-glycosylase [K03648; EC 3.2.2.27]
  mutY (A0025): adenine DNA glycosylase [K03575; EC 3.2.2.31]
  mutM (A3074): formamidopyrimidine/5-formyluracil/5-hydroxymethyluracil DNA glycosylase [K10563; EC 3.2.2.23, 4.2.99.18]
  B1441: putative Ada, Adenosine deaminase domain fused with AlkA, 3-methyladenine DNA glycosylase/8-oxoguanine DNA glycosylase protein [K13529; EC 3.2.2.21]
  tag (A0871): DNA-3-methyladenine glycosylase 1 [K01246; EC 3.2.2.20]
  xthA (A1684): exonuclease III [K01142; EC 3.1.11.2]
  nfo (A2616): endonuclease IV with intrinsic 3'-5' exonuclease activity [K01151; EC 3.1.21.2]
  polA (A3142): fused DNA polymerase I 5'->3' exonuclease; 3'->5' polymerase; 3'->5' exonuclease [K02335; EC 2.7.7.7]
  recJ (A2600): ssDNA exonuclease, 5' --> 3'-specific [K07462; EC 3.1.-.-]
  ligA (A1343): DNA ligase [K01972; EC 6.5.1.2]
  A1344: DNA ligase, NAD(+)-dependent (fragment) [K01972; EC 6.5.1.2]
